Acetyl-CoA biosynthesis in Francisella tularensis subsp. tularensis SCHU S4

Class: Metabolic intermediate biosynthesis. Proteins placed by automatic annotation (unreviewed entries).

Sub-pathway: acetyl-CoA from acetate
Step 1 of 2: acetate kinase (EC 2.7.2.1). Genes: tdcD (FTT_1753, Q5NE95)
  acetate + ATP = acetyl phosphate + ADP [RHEA:11352]
Step 2 of 2: phosphate acetyltransferase (EC 2.3.1.8). Genes: pta (FTT_1754, Q5NE94)
  acetyl-CoA + phosphate = acetyl phosphate + CoA [RHEA:19521]
